Pentose phosphate pathway - Xylella fastidiosa M12
KEGG pathway xfm00030
Organism: Xylella fastidiosa M12 (Prokaryotes > Bacteria > other Gammaproteobacteria > Xylella)
The steps and any description are KEGG's general ones. This genome's genes are matched to them by orthology.
Class: Metabolism > Carbohydrate metabolism

The pentose phosphate pathway is a process of glucose turnover that produces NADPH as reducing equivalents and pentoses as essential parts of nucleotides. There are two different phases in the pathway. One is irreversible oxidative phase in which glucose-6P is converted to ribulose-5P by oxidative decarboxylation, and NADPH is generated. The other is reversible non-oxidative phase in which phosphorylated sugars are interconverted to generate xylulose-5P, ribulose-5P, and ribose-5P. Phosphoribosyl pyrophosphate (PRPP) formed from ribose-5P is an activated compound used in the biosynthesis of histidine and purine/pyrimidine nucleotides. This pathway map also shows the Entner-Doudoroff pathway where 6-P-gluconate is dehydrated and then cleaved into pyruvate and glyceraldehyde-3P.

Entner-Doudoroff pathway, glucose-6P => glyceraldehyde-3P + pyruvate (module M00008, complete in this genome):
1) beta-D-Glucose 6-phosphate => D-Glucono-1,5-lactone 6-phosphate. beta-D-Glucose 6-phosphate + NADP+ <=> D-Glucono-1,5-lactone 6-phosphate + NADPH + H+ (R02736, EC 1.1.1.363, 1.1.1.49). Catalysed by glucose-6-phosphate 1-dehydrogenase: Xfasm12_0374.
2) D-Glucono-1,5-lactone 6-phosphate => 6-Phospho-D-gluconate. D-Glucono-1,5-lactone 6-phosphate + H2O <=> 6-Phospho-D-gluconate (R02035, EC 3.1.1.31). Catalysed by 6-phosphogluconolactonase: Xfasm12_0372.
3) 6-Phospho-D-gluconate => 2-Dehydro-3-deoxy-6-phospho-D-gluconate. 6-Phospho-D-gluconate <=> 2-Dehydro-3-deoxy-6-phospho-D-gluconate + H2O (R02036, EC 4.2.1.12). Catalysed by phosphogluconate dehydratase: Xfasm12_0371.
4) 2-Dehydro-3-deoxy-6-phospho-D-gluconate <=> D-Glyceraldehyde 3-phosphate + Pyruvate (R05605, EC 4.1.2.14). Catalysed by 2-dehydro-3-deoxyphosphogluconate aldolase / (4S)-4-hydroxy-2-oxoglutarate aldolase: Xfasm12_0370.

Pentose phosphate pathway (Pentose phosphate cycle) (module M00004, partly present):
1) beta-D-Glucose 6-phosphate => D-Glucono-1,5-lactone 6-phosphate. Reaction R02736 (Xfasm12_0374), as in step 1 of module M00008. Alternatively: beta-D-Glucose 6-phosphate + NAD+ <=> D-Glucono-1,5-lactone 6-phosphate + NADH + H+ (R10907, EC 1.1.1.363). Catalysed by glucose-6-phosphate 1-dehydrogenase: Xfasm12_0374.
2) D-Glucono-1,5-lactone 6-phosphate => 6-Phospho-D-gluconate. Reaction R02035 (Xfasm12_0372), as in step 2 of module M00008.
3) 6-Phospho-D-gluconate => D-Ribulose 5-phosphate. Reaction R01528 or R10221. No gene is listed for this step.
4) D-Ribulose 5-phosphate <=> D-Xylulose 5-phosphate (R01529, EC 5.1.3.1). Catalysed by ribulose-phosphate 3-epimerase: Xfasm12_0177.
5) From the product of step 3: D-Ribulose 5-phosphate <=> D-Ribose 5-phosphate. D-Ribose 5-phosphate <=> D-Ribulose 5-phosphate (R01056, EC 5.3.1.6). Catalysed by ribose 5-phosphate isomerase A: Xfasm12_0960.
6) D-Ribose 5-phosphate + D-Xylulose 5-phosphate <=> Sedoheptulose 7-phosphate + D-Glyceraldehyde 3-phosphate. Sedoheptulose 7-phosphate + D-Glyceraldehyde 3-phosphate <=> D-Ribose 5-phosphate + D-Xylulose 5-phosphate (R01641, EC 2.2.1.1). Catalysed by transketolase: Xfasm12_1034.
7) Sedoheptulose 7-phosphate + D-Glyceraldehyde 3-phosphate <=> D-Erythrose 4-phosphate + D-Fructose 6-phosphate. Reaction R08575. No gene is listed for this step.
8) D-Erythrose 4-phosphate + D-Xylulose 5-phosphate <=> D-Fructose 6-phosphate + D-Glyceraldehyde 3-phosphate. D-Fructose 6-phosphate + D-Glyceraldehyde 3-phosphate <=> D-Erythrose 4-phosphate + D-Xylulose 5-phosphate (R01067, EC 2.2.1.1). Catalysed by transketolase: Xfasm12_1034.
9) D-Fructose 6-phosphate <=> alpha-D-Glucose 6-phosphate. alpha-D-Glucose 6-phosphate <=> D-Fructose 6-phosphate (R13199, EC 5.3.1.9). Catalysed by glucose-6-phosphate isomerase: Xfasm12_0200.
10) alpha-D-Glucose 6-phosphate <=> beta-D-Glucose 6-phosphate (R02739, EC 5.3.1.9). Catalysed by glucose-6-phosphate isomerase: Xfasm12_0200.

Further reactions:
D-Fructose 6-phosphate => D-Fructose 1,6-bisphosphate. ATP + D-Fructose 6-phosphate <=> ADP + D-Fructose 1,6-bisphosphate (R00756, EC 2.7.1.11). Catalysed by ATP-dependent phosphofructokinase / diphosphate-dependent phosphofructokinase: Xfasm12_0239.
D-Fructose 1,6-bisphosphate <=> D-Glyceraldehyde 3-phosphate. D-Fructose 1,6-bisphosphate <=> Glycerone phosphate + D-Glyceraldehyde 3-phosphate (R01068, EC 4.1.2.13). Catalysed by fructose-bisphosphate aldolase, class I: Xfasm12_2023.
D-Ribose 5-phosphate <=> 5-Phospho-alpha-D-ribose 1-diphosphate. ATP + D-Ribose 5-phosphate <=> AMP + 5-Phospho-alpha-D-ribose 1-diphosphate (R01049, EC 2.7.6.1). Catalysed by ribose-phosphate pyrophosphokinase: Xfasm12_2207.
D-Fructose 6-phosphate <=> D-Fructose 1,6-bisphosphate. Diphosphate + D-Fructose 6-phosphate <=> Orthophosphate + D-Fructose 1,6-bisphosphate (R00764, EC 2.7.1.90). Catalysed by ATP-dependent phosphofructokinase / diphosphate-dependent phosphofructokinase: Xfasm12_0239.
alpha-D-Glucose 6-phosphate <=> beta-D-Fructose 6-phosphate (R02740, EC 5.3.1.9). Catalysed by glucose-6-phosphate isomerase: Xfasm12_0200.
D-Glucono-1,5-lactone => D-Gluconic acid. D-Glucono-1,5-lactone + H2O <=> D-Gluconic acid (R01519, EC 3.1.1.17). Catalysed by gluconolactonase: Xfasm12_0622.
D-Ribose <=> D-Ribose 5-phosphate. ATP + D-Ribose <=> ADP + D-Ribose 5-phosphate (R01051, EC 2.7.1.15). Catalysed by ribokinase: Xfasm12_1863.
alpha-D-Ribose 1-phosphate <=> D-Ribose 5-phosphate (R01057, EC 5.4.2.2). Catalysed by phosphomannomutase / phosphoglucomutase: Xfasm12_0128, Xfasm12_0229.
Deoxyribose <=> 2-Deoxy-D-ribose 5-phosphate. 2-Deoxy-D-ribose 5-phosphate + ADP <=> Deoxyribose + ATP (R02750, EC 2.7.1.15). Catalysed by ribokinase: Xfasm12_1863.

Compounds on the reference map, across all species:
Pyruvate; D-Glucose; D-Fructose 6-phosphate; D-Ribose 5-phosphate; D-Glyceraldehyde 3-phosphate; 5-Phospho-alpha-D-ribose 1-diphosphate; D-Ribose; 3-Phospho-D-glycerate; D-Glucono-1,5-lactone; D-Ribulose 5-phosphate; 2-Dehydro-3-deoxy-D-gluconate; beta-D-Glucose; D-Xylulose 5-phosphate; D-Gluconic acid; D-Glycerate; D-Erythrose 4-phosphate; 6-Phospho-D-gluconate; D-Fructose 1,6-bisphosphate; D-Glyceraldehyde; alpha-D-Ribose 1-phosphate; 2-Phospho-D-glycerate; alpha-D-Glucose 6-phosphate; 2-Deoxy-D-ribose 1-phosphate; 2-Deoxy-D-ribose 5-phosphate; D-Ribose 1,5-bisphosphate; beta-D-Glucose 6-phosphate; D-Ribulose 1,5-bisphosphate; 6-Phospho-2-dehydro-D-gluconate; D-Glucono-1,5-lactone 6-phosphate; Deoxyribose; Sedoheptulose; 2-Amino-2-deoxy-D-gluconate; 2-Dehydro-3-deoxy-6-phospho-D-gluconate; Sedoheptulose 7-phosphate; D-arabino-Hex-3-ulose 6-phosphate; 2-Keto-D-gluconic acid; D-Glucosaminate-6-phosphate

Modules complete in this genome:
PRPP biosynthesis, ribose-5P => PRPP (M00005)
Entner-Doudoroff pathway, glucose-6P => glyceraldehyde-3P + pyruvate (M00008)

Related pathways:
Glycolysis / Gluconeogenesis; Pentose and glucuronate interconversions; Galactose metabolism; Purine metabolism; Pyrimidine metabolism; Histidine metabolism; Glyoxylate and dicarboxylate metabolism; Vitamin B6 metabolism
